A KEGG organism pathway
Organism: Tunturiibacter gelidiferens (Prokaryotes > Bacteria > Acidobacteriota > Tunturiibacter)
Projected from a reference pathway through KEGG orthologs, so not all of it need apply to this organism.
Only part of this genome's gene assignments is listed here.

[Reaction sequence 1 (genes listed for only part of it)]
1) D-Galactose <=> alpha-D-Galactose (R10619, EC 5.1.3.3). Catalysed by aldose 1-epimerase: RBB81_00575.
2) alpha-D-Galactose => alpha-D-Galactose 1-phosphate. ATP + alpha-D-Galactose <=> ADP + alpha-D-Galactose 1-phosphate (R01092, EC 2.7.1.6). Catalysed by galactokinase: galK (RBB81_12345).
3) alpha-D-Galactose 1-phosphate + UDP-glucose <=> UDP-alpha-D-galactose + D-Glucose 1-phosphate. Reaction R00955.
4) UDP-alpha-D-galactose <=> UDP-glucose. UDP-glucose <=> UDP-alpha-D-galactose (R00291, EC 5.1.3.2). Catalysed by UDP-glucose 4-epimerase: galE (RBB81_13745).

[Further reactions]
* D-Tagatose 1,6-bisphosphate <=> Glycerone phosphate + D-Glyceraldehyde 3-phosphate (R01069, EC 4.1.2.40). Catalysed by tagatose 1,6-diphosphate aldolase: RBB81_09535.
* D-Galactose <=> D-Tagatose (R13545, EC 5.3.1.4). Catalysed by L-arabinose isomerase: araA (RBB81_14120).
* alpha-D-Glucose <=> alpha-D-Glucose 6-phosphate. ATP + alpha-D-Glucose <=> ADP + alpha-D-Glucose 6-phosphate (R01786, EC 2.7.1.2). Catalysed by glucokinase: glk (RBB81_02570); glucokinase: RBB81_06225.
* alpha-D-Galactosyl-(1->3)-1D-myo-inositol <=> D-Galactose + myo-Inositol. alpha-D-Galactosyl-(1->3)-1D-myo-inositol + H2O <=> myo-Inositol + D-Galactose (R01194, EC 3.2.1.22). Catalysed by alpha-galactosidase: RBB81_02540, RBB81_05825, RBB81_08390, RBB81_08415, RBB81_13955, RBB81_14765.
* Raffinose => Sucrose. Raffinose + H2O <=> D-Galactose + Sucrose (R01103, EC 3.2.1.22). Catalysed by alpha-galactosidase: RBB81_02540, RBB81_05825, RBB81_08390, RBB81_08415, RBB81_13955, RBB81_14765.
* Sucrose => D-Glucose + D-Fructose. Sucrose + H2O <=> D-Fructose + D-Glucose (R00801, EC 3.2.1.10, 3.2.1.20). Catalysed by oligo-1,6-glucosidase: RBB81_05905, RBB81_09495; alpha-glucosidase: RBB81_03240, RBB81_08695, RBB81_08700, RBB81_14750.
* Melibiose => D-Galactose + D-Glucose. Melibiose + H2O <=> D-Galactose + D-Glucose (R01101, EC 3.2.1.22). Catalysed by alpha-galactosidase: RBB81_02540, RBB81_05825, RBB81_08390, RBB81_08415, RBB81_13955, RBB81_14765.
* Stachyose => D-Galactose + Raffinose. Stachyose + H2O <=> Raffinose + D-Galactose (R03634, EC 3.2.1.22). Catalysed by alpha-galactosidase: RBB81_02540, RBB81_05825, RBB81_08390, RBB81_08415, RBB81_13955, RBB81_14765.
* D-Gal alpha 1->6D-Gal alpha 1->6D-Glucose => Melibiose + D-Galactose. D-Gal alpha 1->6D-Gal alpha 1->6D-Glucose + H2O <=> D-Galactose + Melibiose (R05549, EC 3.2.1.22). Catalysed by alpha-galactosidase: RBB81_02540, RBB81_05825, RBB81_08390, RBB81_08415, RBB81_13955, RBB81_14765.
* D-Glucose 1-phosphate <=> UDP-glucose. UTP + D-Glucose 1-phosphate <=> Diphosphate + UDP-glucose (R00289, EC 2.7.7.9). Catalysed by UTP--glucose-1-phosphate uridylyltransferase: galU (RBB81_03450).
* D-Glucose 1-phosphate <=> alpha-D-Glucose 6-phosphate (R00959, EC 5.4.2.2). Catalysed by phosphoglucomutase: pgm (RBB81_18545).
* 3-beta-D-Galactosyl-sn-glycerol <=> Glycerol + D-Galactose. 3-beta-D-Galactosyl-sn-glycerol + H2O <=> D-Galactose + Glycerol (R01104, EC 3.2.1.22). Catalysed by alpha-galactosidase: RBB81_02540, RBB81_05825, RBB81_08390, RBB81_08415, RBB81_13955, RBB81_14765.
* Epimelibiose <=> D-Mannose + D-Galactose. Epimelibiose + H2O <=> D-Mannose + D-Galactose (R01329, EC 3.2.1.22). Catalysed by alpha-galactosidase: RBB81_02540, RBB81_05825, RBB81_08390, RBB81_08415, RBB81_13955, RBB81_14765.
* Melibiitol <=> D-Sorbitol + D-Galactose. Melibiitol + H2O <=> D-Sorbitol + D-Galactose (R02926, EC 3.2.1.22). Catalysed by alpha-galactosidase: RBB81_02540, RBB81_05825, RBB81_08390, RBB81_08415, RBB81_13955, RBB81_14765.

This pathway is Galactose metabolism - Tunturiibacter gelidiferens.
KEGG pathway tgi00052
Class: Metabolism > Carbohydrate metabolism

[Modules complete in this genome]
* Galactose degradation, Leloir pathway, galactose => alpha-D-glucose-1P (M00632)
* UDP-Gal biosynthesis, Gal => UDP-Gal (M00554)
